Organism: Bos taurus

Inferred computationally, by protein orthology, from the curated human pathway; names of forms and residue numbers follow that pathway's proteins.

Steps, following the curated links (steps without a link are placed after those that make their inputs):

Step 1: PXLP-SGPL1 cleaves sphingoid-1-phosphates
Reaction: S1P,SPAP → HXAL,HD2NAL + PETA
Takes place in: cytosol
Catalysed by: PXLP-SGPL1 [endoplasmic reticulum membrane], sphinganine-1-phosphate aldolase activity (EC 4.1.2.27)
Where:
  S1P,SPAP = any of C18-S1P, SPAP
  C18-S1P = sphingosine 1-phosphate(1-)
  SPAP = sphinganine 1-phosphate(1-)
  HXAL,HD2NAL = any of HXAL, HD2NAL
  HXAL = hexadecanal
  HD2NAL = trans-hexadec-2-enal
  PETA = O-phosphoethanolamine
  PXLP-SGPL1: with N6-pyridoxal phosphate-L-lysine at 353
Evidence (PubMed): 30090628, 30635364, 11018465, 18558101
Follows, from another pathway: SPHK1 phosphorylates sphingoid; SPHK2 phosphorylates sphingoid
Followed by: step 4, step 3, step 2

Step 2: ALDH3A2-1 oxidises HD2NAL to PALM
Reaction: H2O + HD2NAL + NAD → PALM + H+ + NADH
Takes place in: cytosol
Catalysed by: ALDH3A2-1 dimer [endoplasmic reticulum membrane], aldehyde dehydrogenase (NAD+) activity (EC 1.2.1.3)
Where:
  PALM = hexadecanoate
  ALDH3A2-1 dimer = complex of 2 ALDH3A2
Evidence (PubMed): 17510064, 9829906, 19965611, 8528251, 11306053, 22633490, 9133646

Step 3: ALDH3B1 oxidises HXAL to PALM
Reaction: H2O + HXAL + NAD → PALM + H+ + NADH
Takes place in: cytosol
Catalysed by: ALDH3B1 {S-palmitoyl-L-cysteine at 463, S-geranylgeranyl-L-cysteine at 465} [plasma membrane], aldehyde dehydrogenase [NAD(P)+] activity (EC 1.2.1.5)
Evidence (PubMed): 20699116, 17382292, 23721920

Step 4: ALDH3B2 oxidises HXAL to PALM
Reaction: H2O [cytosol] + NAD [cytosol] + HXAL [lipid droplet] → PALM [lipid droplet] + H+ [cytosol] + NADH [cytosol]
Catalysed by: Homologues of ALDH3B2 [lipid droplet], aldehyde dehydrogenase [NAD(P)+] activity (EC 1.2.1.5)
Where:
  Homologues of ALDH3B2 = any of A0A3Q1M3Q4 {S-geranylgeranyl-L-cysteine at 382}, ALDH3B2 (ALDH3B1)
  ALDH3B2 (ALDH3B1): with S-geranylgeranyl-L-cysteine at 382
Evidence (PubMed): 25286108, 23721920

Step 5: PLPP1 dephosphorylates extracellular sphingosine-1-phosphate
Reaction: H2O [extracellular region] + C18-S1P [extracellular region] → Pi [extracellular region] + sphingosine [cytoplasm]
Catalysed by: PLPP1 [plasma membrane], sphingosine-1-phosphate phosphatase activity
Evidence (PubMed): 17379599, 25814022, 9705349
Follows, from another pathway: SPNS2,MFSD2B transport S1P from cytosol to extracellular region; ABCC1,ABCG2 transport C18-S1P to extracellular region

Step 6: ACER3 hydrolyzes phytoceramide
Reaction: H2O [cytosol] + phytoceramide-C16 [endoplasmic reticulum membrane] → RCOO- [cytosol] + phytosphingosine [cytosol]
Catalysed by: ACER3:Ca2+:Zn2+ [endoplasmic reticulum membrane], N-acylsphingosine amidohydrolase activity (EC 3.5.1.23)
Where:
  phytoceramide-C16 = N-acylphytosphingosine
  RCOO- = fatty acid anion
  ACER3:Ca2+:Zn2+ = complex of ACER3, Zn2+, Ca2+
Evidence (PubMed): 18619555, 31817238, 11356846, 26286360, 32498325, 20068046, 30575723
Follows, from another pathway: DEGS2 oxygenates dihydroceramide

Step 7: ACER2 hydrolyzes ceramide (Golgi)
Reaction: H2O [cytosol] + ceramide [Golgi membrane] → RCOO- [cytosol] + SPG [cytosol]
Catalysed by: ACER2 [Golgi membrane], N-acylsphingosine amidohydrolase activity (EC 3.5.1.23)
Where:
  ceramide = N-acylsphingoid
  SPG = sphingoid base(1+)
Evidence (PubMed): 18619555, 31817238, 29229990, 20089856, 26286360, 32498325, 16940153
Follows, from another pathway: CERT1-2 transfers CERA from the ER membrane to the Golgi membrane

Step 8: ACER1 hydrolyzes ceramide (endoplasmic reticulum)
Reaction: H2O [cytosol] + ceramide [endoplasmic reticulum membrane] → RCOO- [cytosol] + SPG [cytosol]
Catalysed by: ACER1 [endoplasmic reticulum membrane], N-acylsphingosine amidohydrolase activity (EC 3.5.1.23)
Evidence (PubMed): 18619555, 31817238, 26286360, 27126290, 32498325, 17713573
Follows, from another pathway: DEGS1 dehydrogenates dihydroceramide; SMPD4 hydrolyzes sphingomyelin (ER membrane)
Leads on, in another pathway, to: SPHK1 phosphorylates sphingoid; SPHK2 phosphorylates sphingoid

Step 9: SGPP1,2 dephosphorylate sphingoid-1-phosphates
Reaction: S1P [cytoplasm] + H2O [cytosol] → Pi [cytosol] + SPG [cytosol]
Catalysed by: SGPP [endoplasmic reticulum membrane], sphingosine-1-phosphate phosphatase activity
Where:
  S1P = sphingoid 1-phosphate(1-)
  SGPP = any of SGPP1, SGPP2
Evidence (PubMed): 12411432, 12815058, 16782891
Follows, from another pathway: SPHK1 phosphorylates sphingoid; SPHK2 phosphorylates sphingoid

Step 10: PLPP1,2,3 dephosphorylate cytosolic sphingosine-1-phosphate
Reaction: H2O [cytosol] + C18-S1P [cytosol] → Pi [cytosol] + sphingosine [cytoplasm]
Catalysed by: LPP [plasma membrane], sphingosine-1-phosphate phosphatase activity
Where:
  LPP = any of PLPP1, PLPP2, PLPP3
Evidence (PubMed): 32887262, 25814022, 9705349
Follows, from another pathway: SPHK1 phosphorylates sphingoid; SPHK2 phosphorylates sphingoid
Leads on, in another pathway, to: SPHK1 phosphorylates sphingoid; SPHK2 phosphorylates sphingoid

Members (12): A0A3Q1M3Q4, ACER1, ACER2, ACER3, ALDH3A2, ALDH3B1, PLPP1, PLPP2, PLPP3, SGPL1, SGPP1, SGPP2

These steps make up the pathway: Sphingolipid catabolism
Reactome R-BTA-9845614; GO: sphingolipid catabolic process (GO:0030149)

Part of: Sphingolipid metabolism

Evidence (PubMed): 20919643